Reactions with no subsystem in Clostridium fungisolvens (part 1 of 3)
Subsystem of Clostridium_fungisolvens_TW1 (FreilichLab/Supplementary_methanogenesis), a genome-scale metabolic model of Clostridium fungisolvens. It holds 367 reactions and 179 genes.

1. Lysophospholipase L2 (2-acylglycerophosphotidate, n-C18:1) (rxn08823_c0), EC 3.1.1.5
   2-octadec-11-enoyl-sn-glycerol 3-phosphate + H2O <=> octadecenoate + Glycerol-3-phosphate + H+  (cytosol_0)
   Genes: fig_6666666_901739_peg_3308 or fig_6666666_901739_peg_1497

2. Lysophospholipase L1 (2-acylglycerophosphotidate, n-C18:0) (periplasm) (rxn08801_c0), EC 3.1.1.5
   1-octadecanoyl-sn-glycerol 3-phosphate + H2O <=> Glycerol-3-phosphate + ocdca + H+  (cytosol_0)
   Genes: fig_6666666_901739_peg_3308 or fig_6666666_901739_peg_1497

3. Lysophospholipase L1 (2-acylglycerophosphotidate, n-C14:0) (periplasm) (rxn08797_c0), EC 3.1.1.5
   1-tetradecanoyl-sn-glycerol 3-phosphate + H2O <=> Glycerol-3-phosphate + H+ + Myristic acid  (cytosol_0)
   Genes: fig_6666666_901739_peg_3308 or fig_6666666_901739_peg_1497

4. Phosphatidylglycerol synthase (n-C18:0) (rxn09113_c0), EC 2.7.8.5
   Glycerol-3-phosphate + CDP-1,2-dioctadecanoylglycerol <=> Phosphatidylglycerophosphate dioctadecanoyl + CMP  (cytosol_0)
   Genes: fig_6666666_901739_peg_2000

5. Lysophospholipase L1 (2-acylglycerophosphotidate, n-C16:0) (periplasm) (rxn08799_c0), EC 3.1.1.5
   1-hexadecanoyl-sn-glycerol 3-phosphate + H2O <=> Glycerol-3-phosphate + H+ + Palmitate  (cytosol_0)
   Genes: fig_6666666_901739_peg_3308 or fig_6666666_901739_peg_1497

6. Lysophospholipase L2 (2-acylglycerophosphotidate, n-C12:0) (rxn08817_c0), EC 3.1.1.5
   2-dodecanoyl-sn-glycerol 3-phosphate + H2O <=> Glycerol-3-phosphate + H+ + ddca  (cytosol_0)
   Genes: fig_6666666_901739_peg_3308 or fig_6666666_901739_peg_1497

7. Phosphatidylglycerol synthase (n-C16:1) (rxn09112_c0), EC 2.7.8.5
   Glycerol-3-phosphate + CDP-1,2-dihexadec-9-enoylglycerol <=> CMP + Phosphatidylglycerophosphate dihexadec-9-enoyl  (cytosol_0)
   Genes: fig_6666666_901739_peg_2000

8. isotetradecanoyl-CDPdiacylglycerol:sn-glycerol-3-phosphate 3-phosphatidyltransferase (rxn10261_c0), EC 2.7.8.5
   Glycerol-3-phosphate + CDP-1,2-diisotetradecanoylglycerol <=> Diisotetradecanoylphosphatidylglycerophosphate + CMP  (cytosol_0)
   Genes: fig_6666666_901739_peg_2000

9. anteisopentadecanoyl-CDPdiacylglycerol:sn-glycerol-3-phosphate 3-phosphatidyltransferase (rxn10263_c0), EC 2.7.8.5
   Glycerol-3-phosphate + CDP-1,2-dianteisopentadecanoylglycerol <=> Dianteisopentadecanoylphosphatidylglycerophosphate + CMP  (cytosol_0)
   Genes: fig_6666666_901739_peg_2000

10. sn-glycerol 3-phosphate:ubiquinone oxidoreductase (rxn14017_c0), EC 1.1.5.3
   Q + Glycerol-3-phosphate <=> Glycerone-phosphate + QH2  (cytosol_0)
   Genes: fig_6666666_901739_peg_4436

11. sn-glycerol 3-phosphate:quinone oxidoreductase (rxn14229_c0), EC 1.1.5.3
   Glycerol-3-phosphate + Chinone <=> Glycerone-phosphate + Quinol  (cytosol_0)
   Genes: fig_6666666_901739_peg_4436

12. Arbutin 6-phosphate glucohydrolase (rxn08025_c0), EC 3.2.1.86
   Arbutin-6P + H2O <=> Quinol + D-glucose-6-phosphate  (cytosol_0)
   Genes: fig_6666666_901739_peg_2571 or fig_6666666_901739_peg_4474 or fig_6666666_901739_peg_734 or fig_6666666_901739_peg_536 or fig_6666666_901739_peg_129 or fig_6666666_901739_peg_4261 or fig_6666666_901739_peg_2590 or fig_6666666_901739_peg_2591 or fig_6666666_901739_peg_603 or fig_6666666_901739_peg_526 or fig_6666666_901739_peg_2548 or fig_6666666_901739_peg_2779 or fig_6666666_901739_peg_3912 or fig_6666666_901739_peg_3324 or fig_6666666_901739_peg_1456 or fig_6666666_901739_peg_3776 or fig_6666666_901739_peg_471 or fig_6666666_901739_peg_1924 or fig_6666666_901739_peg_121 or fig_6666666_901739_peg_420 or fig_6666666_901739_peg_464

13. D glucose 6 phosphate aldose ketose isomerase (rxn00558_c0), EC 5.3.1.9
   D-glucose-6-phosphate <=> D-fructose-6-phosphate  (cytosol_0)
   Genes: fig_6666666_901739_peg_3673

14. ITP:D-fructose-6-phosphate 1-phosphotransferase (rxn00557_c0), EC 2.7.1.11
   ITP + D-fructose-6-phosphate <=> D-fructose-1,6-bisphosphate + IDP  (cytosol_0)
   Genes: fig_6666666_901739_peg_4539

15. ADP:D-fructose-6-phosphate 1-phosphotransferase (rxn04043_c0), EC 2.7.1.146
   D-fructose-6-phosphate + ADP <=> AMP + D-fructose-1,6-bisphosphate  (cytosol_0)
   Genes: fig_6666666_901739_peg_1939 or fig_6666666_901739_peg_1536

16. CTP:D-fructose-6-phosphate 1-phosphotransferase (rxn00554_c0), EC 2.7.1.11
   CTP + D-fructose-6-phosphate <=> D-fructose-1,6-bisphosphate + CDP  (cytosol_0)
   Genes: fig_6666666_901739_peg_4539

17. UTP:D-fructose-6-phosphate 1-phosphotransferase (rxn00556_c0), EC 2.7.1.11
   D-fructose-6-phosphate + UTP <=> D-fructose-1,6-bisphosphate + UDP  (cytosol_0)
   Genes: fig_6666666_901739_peg_4539

18. ATP:D-fructose 6-phosphotransferase (rxn00547_c0), EC 2.7.1.1, 2.7.1.4
   D-Fructose + ATP <=> D-fructose-6-phosphate + ADP  (cytosol_0)
   Genes: fig_6666666_901739_peg_173

19. D mannose 6 phosphate aldose ketose isomerase (rxn00559_c0), EC 5.3.1.8
   D-mannose-6-phosphate <=> D-fructose-6-phosphate  (cytosol_0)
   Genes: fig_6666666_901739_peg_1222

20. beta D fructose 2 6 bisphosphate 2 phosphohydrolase (rxn00550_c0), EC 3.1.3.46
   D-Fructose 2,6-bisphosphate + H2O <=> Phosphate + D-fructose-6-phosphate + H+  (cytosol_0)
   Genes: fig_6666666_901739_peg_1527

21. D-Mannitol-1-phosphate:NAD+ 5-oxidoreductase (rxn00546_c0), EC 1.1.1.17
   NAD + D-mannitol-1-phosphate <=> NADH + D-fructose-6-phosphate + H+  (cytosol_0)
   Genes: fig_6666666_901739_peg_1794

22. Glycerophosphodiester phosphodiesterase (Glycerophosphoglycerol) (rxn08669_c0), EC 3.1.4.46
   Glycerophosphoglycerol + H2O <=> Glycerol-3-phosphate + Glycerol  (cytosol_0)
   Genes: fig_6666666_901739_peg_873

23. anteisoheptadecanoyl-glycerol-3-phosphate O-acyltransferase (rxn10206_c0), EC 2.3.1.15
   Glycerol-3-phosphate + fa12coa => 1-anteisoheptadecanoyl-sn-glycerol 3-phosphate + CoA  (cytosol_0)

24. anteisoheptadecanoyl-1-acylglycerol-3-phosphate O-acyltransferase (rxn10215_c0), EC 2.3.1.51
   fa12coa + 1-anteisoheptadecanoyl-sn-glycerol 3-phosphate => CoA + 1,2-dianteisoheptadecanoyl-sn-glycerol 3-phosphate  (cytosol_0)

25. anteisoheptadecanoyl-phosphatidate cytidylyltransferase (rxn10221_c0), EC 2.7.7.41
   CTP + 1,2-dianteisoheptadecanoyl-sn-glycerol 3-phosphate <=> PPi + CDP-1,2-dianteisoheptadecanoylglycerol  (cytosol_0)
   Genes: fig_6666666_901739_peg_2022 or fig_6666666_901739_peg_2306

26. anteisoheptadecanoyl-CDPdiacylglycerol-serine O-phosphatidyltransferase (rxn10227_c0), EC 2.7.8.8
   L-Serine + CDP-1,2-dianteisoheptadecanoylglycerol => Dianteisoheptadecanoylphosphatidylserine + H+ + CMP  (cytosol_0)
   Genes: fig_6666666_901739_peg_401

27. anteisoheptadecanoyl-phosphatidylserine decarboxylase (rxn10233_c0), EC 4.1.1.65
   Dianteisoheptadecanoylphosphatidylserine + 2 H+ <=> CO2 + Dianteisoheptadecanoylphosphatidylethanolamine  (cytosol_0)
   Genes: fig_6666666_901739_peg_4470

28. GramPositiveBiomass auto biomass (bio1)
   0.00793966 Zn2+ [cytosol_0] + 0.00793966 S-Adenosyl-L-methionine [cytosol_0] + 0.00793966 Putrescine [cytosol_0] + 0.0544956 L-Tryptophan [cytosol_0] + 0.00793966 Spermidine [cytosol_0] + 0.00180606 Stearoyllipoteichoic acid (n=24), linked, N-acetyl-D-glucosamine [cytosol_0] + 0.00180606 glycerol teichoic acid (n=45), linked, glucose substituted [cytosol_0] + 0.00180606 Anteisoheptadecanoyllipoteichoic acid (n=24), linked, unsubstituted [cytosol_0] + 0.00793966 Mg [cytosol_0] + 0.00180606 Isoheptadecanoyllipoteichoic acid (n=24), linked, unsubstituted [cytosol_0] + 41.257 H+ [cytosol_0] + 0.0134367 dGTP [cytosol_0] + 0.193398 L-Arginine [cytosol_0] + 0.00793966 FAD [cytosol_0] + 0.00180606 Stearoyllipoteichoic acid (n=24), linked, unsubstituted [cytosol_0] + 0.00793966 5-Methyltetrahydrofolate [cytosol_0] + 0.00793966 Sulfate [cytosol_0] + 0.00180606 Isoheptadecanoyllipoteichoic acid (n=24), linked, N-acetyl-D-glucosamine [cytosol_0] + 0.00793966 Tetrahydrofolate [cytosol_0] + 0.409331 Glycine [cytosol_0] + 0.00793966 Ubiquinone-8 [cytosol_0] + 0.00858713 Dianteisoheptadecanoylphosphatidylethanolamine [cytosol_0] + 0.307716 L-Valine [cytosol_0] + 0.056954 L-Cysteine [cytosol_0] + 0.148326 L-Asparagine [cytosol_0] + 0.00793966 Cu2+ [cytosol_0] + 0.113498 L-Methionine [cytosol_0] + 0.0134367 dATP [cytosol_0] + 0.00858713 Diisoheptadecanoylphosphatidylethanolamine [cytosol_0] + 0.00180606 Stearoyllipoteichoic acid (n=24), linked, glucose substituted [cytosol_0] + 0.00180606 Isoheptadecanoyllipoteichoic acid (n=24), linked, D-alanine substituted [cytosol_0] + 0.00793966 K+ [cytosol_0] + 0.0134367 dCTP [cytosol_0] + 0.00793966 TPP [cytosol_0] + 0.00858713 Anteisoheptadecanoylcardiolipin (B. subtilis) [cytosol_0] + 0.00180606 Stearoyllipoteichoic acid (n=24), linked, D-alanine substituted [cytosol_0] + 41.2914 ATP [cytosol_0] + 0.00793966 Menaquinone 8 [cytosol_0] + 0.00793966 ACP [cytosol_0] + 0.00858713 Stearoylcardiolipin (B. subtilis) [cytosol_0] + 0.00180606 Bactoprenyl diphosphate [cytosol_0] + 0.00180606 Anteisoheptadecanoyllipoteichoic acid (n=24), linked, N-acetyl-D-glucosamine [cytosol_0] + 0.176189 L-Phenylalanine [cytosol_0] + 0.186842 L-Threonine [cytosol_0] + 0.00180606 Peptidoglycan polymer (n subunits) [cytosol_0] + CO2 [cytosol_0] + 0.00793966 Calomide [cytosol_0] + 0.00793966 Cl- [cytosol_0] + 0.00793966 GSH [cytosol_0] + 0.00180606 glycerol teichoic acid (n=45), linked, D-ala substituted [cytosol_0] + 0.261005 L-Glutamate [cytosol_0] + 0.270429 L-Isoleucine [cytosol_0] + 0.00793966 Riboflavin [cytosol_0] + 0.00793966 Mn2+ [cytosol_0] + 0.00858713 Dianteisoheptadecanoylphosphatidylglycerol [cytosol_0] + 0.00180606 Anteisoheptadecanoyllipoteichoic acid (n=24), linked, glucose substituted [cytosol_0] + 0.00793966 Fe2+ [cytosol_0] + 0.148326 L-Aspartate [cytosol_0] + 0.34746 L-Leucine [cytosol_0] + 0.00858713 Diisoheptadecanoylphosphatidylglycerol [cytosol_0] + 0.00793966 NADP [cytosol_0] + 0.00793966 10-Formyltetrahydrofolate [cytosol_0] + 0.00793966 fe3 [cytosol_0] + 0.00858713 Phosphatidylglycerol dioctadecanoyl [cytosol_0] + 0.161028 L-Proline [cytosol_0] + 0.00793966 Siroheme [cytosol_0] + 0.00793966 Pyridoxal phosphate [cytosol_0] + 0.00858713 Isoheptadecanoylcardiolipin (B. subtilis) [cytosol_0] + 0.267561 L-Alanine [cytosol_0] + 0.261005 L-Glutamine [cytosol_0] + 0.00793966 2-Demethylmenaquinone 8 [cytosol_0] + 0.00793966 CoA [cytosol_0] + 0.00180606 glycerol teichoic acid (n=45), linked, unsubstituted [cytosol_0] + 0.00793966 NAD [cytosol_0] + 0.0261242 CTP [cytosol_0] + 0.00180606 tcam [cytosol_0] + 0.00858713 phosphatidylethanolamine dioctadecanoyl [cytosol_0] + 0.00180606 Anteisoheptadecanoyllipoteichoic acid (n=24), linked, D-alanine substituted [cytosol_0] + 0.0819482 L-Histidine [cytosol_0] + 0.00793966 Ca2+ [cytosol_0] + 0.00180606 Isoheptadecanoyllipoteichoic acid (n=24), linked, glucose substituted [cytosol_0] + 0.00793966 Heme [cytosol_0] + 0.0282247 UTP [cytosol_0] + 0.323695 L-Lysine [cytosol_0] + 0.00793966 Co2+ [cytosol_0] + 0.0424026 GTP [cytosol_0] + 0.216753 L-Serine [cytosol_0] + 0.0134367 TTP [cytosol_0] + 0.11104 L-Tyrosine [cytosol_0] => CO2 [extracellular_0] + Biomass [cytosol_0] + 41.2491 Phosphate [cytosol_0] + 0.184893 PPi [cytosol_0] + 0.00793966 apo-ACP [cytosol_0] + 0.00722423 Peptidoglycan polymer (n-1 subunits) [cytosol_0] + 0.00793966 Cobinamide [cytosol_0] + 0.00793966 Dimethylbenzimidazole [cytosol_0] + 45.354 H2O [cytosol_0] + 41.257 ADP [cytosol_0]

29. Peptidoglycan subunit synthesis (rxn10199_c0)
   Peptidoglycan polymer (n-1 subunits) + Undecaprenyl-diphospho-N-acetylmuramoyl--N-acetylglucosamine-L-ala-D-glu-meso-2-6-diaminopimeloyl-D-ala-D-ala <=> Peptidoglycan polymer (n subunits) + Bactoprenyl diphosphate  (cytosol_0)
   Genes: fig_6666666_901739_peg_4516 or fig_6666666_901739_peg_2988

30. Teichoic acid (glucose substituted) export (rxn10195_c0), EC 3.6.3.40
   Peptidoglycan polymer (n-1 subunits) + Prenol-45n teichoic acid-glucose substituted => glycerol teichoic acid (n=45), linked, glucose substituted + Undecaprenylphosphate  (cytosol_0)

31. Teichoic acid (D-alanine substituted) export (rxn10196_c0), EC 3.6.3.40
   Prenol-45n teichoic acid-alanine substituted + Peptidoglycan polymer (n-1 subunits) => glycerol teichoic acid (n=45), linked, D-ala substituted + Undecaprenylphosphate  (cytosol_0)

32. Teichoic acid (unsubstituted) export (rxn10194_c0), EC 3.6.3.40
   Prenol-45n teichoic acid + Peptidoglycan polymer (n-1 subunits) => Undecaprenylphosphate + glycerol teichoic acid (n=45), linked, unsubstituted  (cytosol_0)

33. anteisoheptadecanoyl-CDPdiacylglycerol:sn-glycerol-3-phosphate 3-phosphatidyltransferase (rxn10260_c0), EC 2.7.8.5
   Glycerol-3-phosphate + CDP-1,2-dianteisoheptadecanoylglycerol <=> Dianteisoheptadecanoylphosphatidylglycerophosphate + CMP  (cytosol_0)
   Genes: fig_6666666_901739_peg_2000

34. anteisoheptadecanoyl-Phosphatidylglycerophosphate phosphohydrolase (rxn10266_c0), EC 3.1.3.27
   Dianteisoheptadecanoylphosphatidylglycerophosphate + H2O => Dianteisoheptadecanoylphosphatidylglycerol + Phosphate + H+  (cytosol_0)

35. anteisoheptadecanoyl-cardiolipin synthase (rxn10338_c0)
   2 Dianteisoheptadecanoylphosphatidylglycerol => Anteisoheptadecanoylcardiolipin (B. subtilis) + Glycerol  (cytosol_0)

36. anteisoheptadecanoyl-Diacylglycerol kinase (rxn10254_c0), EC 2.7.1.107
   ATP + 1,2-Dianteisoheptadecanoyl-sn-glycerol <=> 1,2-dianteisoheptadecanoyl-sn-glycerol 3-phosphate + ADP  (cytosol_0)
   Genes: fig_6666666_901739_peg_3155

37. Lysophospholipase L2 (2-acylglycerophosphotidate, n-C16:0) (rxn08820_c0), EC 3.1.1.5
   2-hexadecanoyl-sn-glycerol 3-phosphate + H2O <=> Glycerol-3-phosphate + H+ + Palmitate  (cytosol_0)
   Genes: fig_6666666_901739_peg_3308 or fig_6666666_901739_peg_1497

38. Phosphatidylglycerol synthase (n-C14:0) (rxn09109_c0), EC 2.7.8.5
   Glycerol-3-phosphate + CDP-1,2-ditetradecanoylglycerol <=> Phosphatidylglycerophosphate ditetradecanoyl + CMP  (cytosol_0)
   Genes: fig_6666666_901739_peg_2000

39. Phosphatidylglycerol synthase (n-C14:1) (rxn09110_c0), EC 2.7.8.5
   CDP-1,2-ditetradec-7-enoylglycerol + Glycerol-3-phosphate <=> CMP + Phosphatidylglycerophosphate ditetradec-7-enoyl  (cytosol_0)
   Genes: fig_6666666_901739_peg_2000

40. Lysophospholipase L1 (2-acylglycerophosphotidate, n-C16:1) (periplasm) (rxn08800_c0), EC 3.1.1.5
   1-hexadec-9-enoyl-sn-glycerol 3-phosphate + H2O <=> hexadecenoate + Glycerol-3-phosphate + H+  (cytosol_0)
   Genes: fig_6666666_901739_peg_3308 or fig_6666666_901739_peg_1497

41. Lysophospholipase L2 (2-acylglycerophosphotidate, n-C18:0) (rxn08822_c0), EC 3.1.1.5
   2-octadecanoyl-sn-glycerol 3-phosphate + H2O <=> Glycerol-3-phosphate + ocdca + H+  (cytosol_0)
   Genes: fig_6666666_901739_peg_3308 or fig_6666666_901739_peg_1497

42. isohexadecanoyl-CDPdiacylglycerol:sn-glycerol-3-phosphate 3-phosphatidyltransferase (rxn10264_c0), EC 2.7.8.5
   CDP-1,2-diisohexadecanoylglycerol + Glycerol-3-phosphate <=> Diisohexadecanoylphosphatidylglycerophosphate + CMP  (cytosol_0)
   Genes: fig_6666666_901739_peg_2000

43. Lysophospholipase L1 (2-acylglycerophosphotidate, n-C18:1) (periplasm) (rxn08802_c0), EC 3.1.1.5
   H2O + 1-octadec-11-enoyl-sn-glycerol 3-phosphate <=> octadecenoate + Glycerol-3-phosphate + H+  (cytosol_0)
   Genes: fig_6666666_901739_peg_3308 or fig_6666666_901739_peg_1497

44. Phosphatidylglycerol synthase (n-C18:1) (rxn09114_c0), EC 2.7.8.5
   CDP-1,2-dioctadec-11-enoylglycerol + Glycerol-3-phosphate <=> CMP + Phosphatidylglycerophosphate dioctadec-11-enoyl  (cytosol_0)
   Genes: fig_6666666_901739_peg_2000

45. isopentadecanoyl-CDPdiacylglycerol:sn-glycerol-3-phosphate 3-phosphatidyltransferase (rxn10262_c0), EC 2.7.8.5
   Glycerol-3-phosphate + CDP-1,2-diisopentadecanoylglycerol <=> Diisopentadecanoylphosphatidylglycerophosphate + CMP  (cytosol_0)
   Genes: fig_6666666_901739_peg_2000

46. Lysophospholipase L2 (2-acylglycerophosphotidate, n-C14:0) (rxn08818_c0), EC 3.1.1.5
   2-tetradecanoyl-sn-glycerol 3-phosphate + H2O <=> Glycerol-3-phosphate + H+ + Myristic acid  (cytosol_0)
   Genes: fig_6666666_901739_peg_3308 or fig_6666666_901739_peg_1497

47. isoheptadecanoyl-glycerol-3-phosphate O-acyltransferase (rxn10205_c0), EC 2.3.1.15
   fa11coa + Glycerol-3-phosphate => 1-isoheptadecanoyl-sn-glycerol 3-phosphate + CoA  (cytosol_0)

48. isoheptadecanoyl-1-acylglycerol-3-phosphate O-acyltransferase (rxn10214_c0), EC 2.3.1.51
   fa11coa + 1-isoheptadecanoyl-sn-glycerol 3-phosphate => 1,2-diisoheptadecanoyl-sn-glycerol 3-phosphate + CoA  (cytosol_0)

49. isoheptadecanoyl-Diacylglycerol kinase (rxn10253_c0), EC 2.7.1.107
   1,2-Diisoheptadecanoyl-sn-glycerol + ATP <=> 1,2-diisoheptadecanoyl-sn-glycerol 3-phosphate + ADP  (cytosol_0)
   Genes: fig_6666666_901739_peg_3155

50. isoheptadecanoyl-phosphatidate cytidylyltransferase (rxn10220_c0), EC 2.7.7.41
   CTP + 1,2-diisoheptadecanoyl-sn-glycerol 3-phosphate <=> PPi + CDP-1,2-diisoheptadecanoylglycerol  (cytosol_0)
   Genes: fig_6666666_901739_peg_2022 or fig_6666666_901739_peg_2306

51. isoheptadecanoyl-CDPdiacylglycerol-serine O-phosphatidyltransferase (rxn10226_c0), EC 2.7.8.8
   CDP-1,2-diisoheptadecanoylglycerol + L-Serine => H+ + CMP + Diisoheptadecanoylphosphatidylserine  (cytosol_0)
   Genes: fig_6666666_901739_peg_401

52. isoheptadecanoyl-phosphatidylserine decarboxylase (rxn10232_c0), EC 4.1.1.65
   2 H+ + Diisoheptadecanoylphosphatidylserine <=> CO2 + Diisoheptadecanoylphosphatidylethanolamine  (cytosol_0)
   Genes: fig_6666666_901739_peg_4470

53. isoheptadecanoyl-CDPdiacylglycerol:sn-glycerol-3-phosphate 3-phosphatidyltransferase (rxn10259_c0), EC 2.7.8.5
   Glycerol-3-phosphate + CDP-1,2-diisoheptadecanoylglycerol <=> CMP + Diisoheptadecanoylphosphatidylglycerophosphate  (cytosol_0)
   Genes: fig_6666666_901739_peg_2000

54. isoheptadecanoyl-Phosphatidylglycerophosphate phosphohydrolase (rxn10265_c0), EC 3.1.3.27
   Diisoheptadecanoylphosphatidylglycerophosphate + H2O => Phosphate + Diisoheptadecanoylphosphatidylglycerol + H+  (cytosol_0)

55. isoheptadecanoyl-cardiolipin synthase (rxn10337_c0)
   2 Diisoheptadecanoylphosphatidylglycerol => Isoheptadecanoylcardiolipin (B. subtilis) + Glycerol  (cytosol_0)

56. Phosphatidylglycerol synthase (n-C16:0) (rxn09111_c0), EC 2.7.8.5
   Glycerol-3-phosphate + CDP-1,2-dihexadecanoylglycerol <=> Phosphatidylglycerophosphate dihexadecanoyl + CMP  (cytosol_0)
   Genes: fig_6666666_901739_peg_2000

57. Lysophospholipase L1 (2-acylglycerophosphotidate, n-C12:0) (periplasm) (rxn08796_c0), EC 3.1.1.5
   1-dodecanoyl-sn-glycerol 3-phosphate + H2O <=> Glycerol-3-phosphate + H+ + ddca  (cytosol_0)
   Genes: fig_6666666_901739_peg_3308 or fig_6666666_901739_peg_1497

58. Lysophospholipase L2 (2-acylglycerophosphotidate, n-C16:1) (rxn08821_c0), EC 3.1.1.5
   2-hexadec-9-enoyl-sn-glycerol 3-phosphate + H2O <=> hexadecenoate + Glycerol-3-phosphate + H+  (cytosol_0)
   Genes: fig_6666666_901739_peg_3308 or fig_6666666_901739_peg_1497

59. Phosphatidylglycerol synthase (n-C12:0) (rxn09108_c0), EC 2.7.8.5
   Glycerol-3-phosphate + CDP-1,2-didodecanoylglycerol <=> Phosphatidylglycerophosphate didodecanoyl + CMP  (cytosol_0)
   Genes: fig_6666666_901739_peg_2000

60. Lysophospholipase L2 (2-acylglycerophosphoglycerol, n-C16:1) (rxn08849_c0), EC 3.1.1.5
   2-Acyl-sn-glycero-3-phosphoglycerol hexadec-9-enoyl + H2O <=> hexadecenoate + H+ + Glycerophosphoglycerol  (cytosol_0)
   Genes: fig_6666666_901739_peg_3308 or fig_6666666_901739_peg_1497

61. Lysophospholipase L2 (2-acylglycerophosphoglycerol, n-C12:0) (rxn08845_c0), EC 3.1.1.5
   2-Acyl-sn-glycero-3-phosphoglycerol dodecanoyl + H2O <=> H+ + ddca + Glycerophosphoglycerol  (cytosol_0)
   Genes: fig_6666666_901739_peg_3308 or fig_6666666_901739_peg_1497

62. Lysophospholipase L1 (2-acylglycerophosphoethanolamine, n-C12:0) (periplasm) (rxn08803_c0), EC 3.1.1.5
   1-Acyl-sn-glycero-3-phosphoethanolamine dodecanoyl + H2O <=> H+ + ddca + Glycerophosphoethanolamine  (cytosol_0)
   Genes: fig_6666666_901739_peg_3308 or fig_6666666_901739_peg_1497

63. Lysophospholipase L1 (2-acylglycerophosphoethanolamine, n-C14:1) (periplasm) (rxn08805_c0), EC 3.1.1.5
   1-Acyl-sn-glycero-3-phosphoethanolamine tetradec-7-enoyl + H2O <=> H+ + Glycerophosphoethanolamine + tetradecenoate  (cytosol_0)
   Genes: fig_6666666_901739_peg_3308 or fig_6666666_901739_peg_1497

64. Lysophospholipase L2 (2-acylglycerophosphoethanolamine, n-C14:0) (rxn08839_c0), EC 3.1.1.5
   2-Acyl-sn-glycero-3-phosphoethanolamine tetradecanoyl + H2O <=> H+ + Glycerophosphoethanolamine + Myristic acid  (cytosol_0)
   Genes: fig_6666666_901739_peg_3308 or fig_6666666_901739_peg_1497

65. Lysophospholipase L1 (2-acylglycerophosphoethanolamine, n-C18:1) (periplasm) (rxn08809_c0), EC 3.1.1.5
   H2O + L-2-Lysophosphatidylethanolamine <=> octadecenoate + H+ + Glycerophosphoethanolamine  (cytosol_0)
   Genes: fig_6666666_901739_peg_3308 or fig_6666666_901739_peg_1497

66. Lysophospholipase L2 (2-acylglycerophosphoethanolamine, n-C16:1) (rxn08842_c0), EC 3.1.1.5
   2-Acyl-sn-glycero-3-phosphoethanolamine hexadec-9-enoyl + H2O <=> hexadecenoate + H+ + Glycerophosphoethanolamine  (cytosol_0)
   Genes: fig_6666666_901739_peg_3308 or fig_6666666_901739_peg_1497

67. Lysophospholipase L1 (2-acylglycerophosphoethanolamine, n-C16:1) (periplasm) (rxn08807_c0), EC 3.1.1.5
   1-Acyl-sn-glycero-3-phosphoethanolamine hexadec-9-enoyl + H2O <=> hexadecenoate + H+ + Glycerophosphoethanolamine  (cytosol_0)
   Genes: fig_6666666_901739_peg_3308 or fig_6666666_901739_peg_1497

68. Lysophospholipase L2 (2-acylglycerophosphoethanolamine, n-C18:1) (rxn08844_c0), EC 3.1.1.5
   2-Acyl-sn-glycero-3-phosphoethanolamine octadec-11-enoyl + H2O <=> octadecenoate + H+ + Glycerophosphoethanolamine  (cytosol_0)
   Genes: fig_6666666_901739_peg_3308 or fig_6666666_901739_peg_1497

69. Lysophospholipase L2 (2-acylglycerophosphoethanolamine, n-C12:0) (rxn08838_c0), EC 3.1.1.5
   2-Acyl-sn-glycero-3-phosphoethanolamine dodecanoyl + H2O <=> H+ + ddca + Glycerophosphoethanolamine  (cytosol_0)
   Genes: fig_6666666_901739_peg_3308 or fig_6666666_901739_peg_1497

70. Lysophospholipase L2 (2-acylglycerophosphoethanolamine, n-C16:0) (rxn08841_c0), EC 3.1.1.5
   2-Acyl-sn-glycero-3-phosphoethanolamine (n-C16:0) + H2O <=> H+ + Palmitate + Glycerophosphoethanolamine  (cytosol_0)
   Genes: fig_6666666_901739_peg_3308 or fig_6666666_901739_peg_1497

71. Lysophospholipase L1 (2-acylglycerophosphoglycerol, n-C16:0) (periplasm) (rxn08813_c0), EC 3.1.1.5
   H2O + 1-Acyl-sn-glycero-3-phosphoglycerol hexadecanoyl <=> H+ + Palmitate + Glycerophosphoglycerol  (cytosol_0)
   Genes: fig_6666666_901739_peg_3308 or fig_6666666_901739_peg_1497

72. Lysophospholipase L2 (2-acylglycerophosphoglycerol, n-C16:0) (rxn08848_c0), EC 3.1.1.5
   2-Acyl-sn-glycero-3-phosphoglycerol hexadecanoyl + H2O <=> H+ + Palmitate + Glycerophosphoglycerol  (cytosol_0)
   Genes: fig_6666666_901739_peg_3308 or fig_6666666_901739_peg_1497

73. Lysophospholipase L1 (2-acylglycerophosphoethanolamine, n-C16:0) (periplasm) (rxn08806_c0), EC 3.1.1.5
   1-Acyl-sn-glycero-3-phosphoethanolamine hexadecanoyl + H2O <=> H+ + Palmitate + Glycerophosphoethanolamine  (cytosol_0)
   Genes: fig_6666666_901739_peg_3308 or fig_6666666_901739_peg_1497

74. Lysophospholipase L1 (2-acylglycerophosphoethanolamine, n-C14:0) (periplasm) (rxn08804_c0), EC 3.1.1.5
   1-Acyl-sn-glycero-3-phosphoethanolamine tetradecanoyl + H2O <=> H+ + Glycerophosphoethanolamine + Myristic acid  (cytosol_0)
   Genes: fig_6666666_901739_peg_3308 or fig_6666666_901739_peg_1497

75. Lysophospholipase L2 (2-acylglycerophosphoethanolamine, n-C18:0) (rxn08843_c0), EC 3.1.1.5
   2-Acyl-sn-glycero-3-phosphoethanolamine (n-C18:0) + H2O <=> ocdca + H+ + Glycerophosphoethanolamine  (cytosol_0)
   Genes: fig_6666666_901739_peg_3308 or fig_6666666_901739_peg_1497

76. Lysophospholipase L1 (2-acylglycerophosphoglycerol, n-C18:0) (periplasm) (rxn08815_c0), EC 3.1.1.5
   1-Acyl-sn-glycero-3-phosphoglycerol octadecanoyl + H2O <=> ocdca + H+ + Glycerophosphoglycerol  (cytosol_0)
   Genes: fig_6666666_901739_peg_3308 or fig_6666666_901739_peg_1497

77. Lysophospholipase L2 (2-acylglycerophosphoglycerol, n-C18:0) (rxn08850_c0), EC 3.1.1.5
   2-Acyl-sn-glycero-3-phosphoglycerol octadecanoyl + H2O <=> ocdca + H+ + Glycerophosphoglycerol  (cytosol_0)
   Genes: fig_6666666_901739_peg_3308 or fig_6666666_901739_peg_1497

78. Phospholipase A2 (phosphatidylglycerol, n-C18:0) (periplasm) (rxn09163_c0), EC 3.1.1.4
   1-Acyl-sn-glycero-3-phosphoglycerol octadecanoyl + ocdca + H+ => Phosphatidylglycerol dioctadecanoyl + H2O  (cytosol_0)

79. stearoyl-cardiolipin synthase (rxn10336_c0)
   2 Phosphatidylglycerol dioctadecanoyl => Glycerol + Stearoylcardiolipin (B. subtilis)  (cytosol_0)

80. Lysophospholipase L1 (2-acylglycerophosphoglycerol, n-C14:0) (periplasm) (rxn08811_c0), EC 3.1.1.5
   1-Acyl-sn-glycero-3-phosphoglycerol tetradecanoyl + H2O <=> H+ + Glycerophosphoglycerol + Myristic acid  (cytosol_0)
   Genes: fig_6666666_901739_peg_3308 or fig_6666666_901739_peg_1497

81. Lysophospholipase L2 (2-acylglycerophosphoglycerol, n-C14:0) (rxn08846_c0), EC 3.1.1.5
   2-Acyl-sn-glycero-3-phosphoglycerol tetradecanoyl + H2O <=> H+ + Glycerophosphoglycerol + Myristic acid  (cytosol_0)
   Genes: fig_6666666_901739_peg_3308 or fig_6666666_901739_peg_1497

82. Lysophospholipase L1 (2-acylglycerophosphoglycerol, n-C14:1) (periplasm) (rxn08812_c0), EC 3.1.1.5
   1-Acyl-sn-glycero-3-phosphoglycerol tetradec-7-enoyl + H2O <=> H+ + Glycerophosphoglycerol + tetradecenoate  (cytosol_0)
   Genes: fig_6666666_901739_peg_3308 or fig_6666666_901739_peg_1497

83. Lysophospholipase L1 (2-acylglycerophosphoglycerol, n-C12:0) (periplasm) (rxn08810_c0), EC 3.1.1.5
   1-Acyl-sn-glycero-3-phosphoglycerol dodecanoyl + H2O <=> H+ + ddca + Glycerophosphoglycerol  (cytosol_0)
   Genes: fig_6666666_901739_peg_3308 or fig_6666666_901739_peg_1497

84. Lysophospholipase L1 (2-acylglycerophosphoglycerol, n-C16:1) (periplasm) (rxn08814_c0), EC 3.1.1.5
   1-Acyl-sn-glycero-3-phosphoglycerol hexadec-9-enoyl + H2O <=> hexadecenoate + H+ + Glycerophosphoglycerol  (cytosol_0)
   Genes: fig_6666666_901739_peg_3308 or fig_6666666_901739_peg_1497

85. Lysophospholipase L1 (2-acylglycerophosphoglycerol, n-C18:1) (periplasm) (rxn08816_c0), EC 3.1.1.5
   1-Acyl-sn-glycero-3-phosphoglycerol octadec-11-enoyl + H2O <=> octadecenoate + H+ + Glycerophosphoglycerol  (cytosol_0)
   Genes: fig_6666666_901739_peg_3308 or fig_6666666_901739_peg_1497

86. Lysophospholipase L2 (2-acylglycerophosphoglycerol, n-C18:1) (rxn08851_c0), EC 3.1.1.5
   2-Acyl-sn-glycero-3-phosphoglycerol octadec-11-enoyl + H2O <=> octadecenoate + H+ + Glycerophosphoglycerol  (cytosol_0)
   Genes: fig_6666666_901739_peg_3308 or fig_6666666_901739_peg_1497

87. fatty-acid--CoA ligase (octadecenoate) (rxn09448_c0)
   octadecenoate + H+ + ATP + CoA => AMP + Octadecenoyl-CoA + PPi  (cytosol_0)
   Genes: fig_6666666_901739_peg_4353

88. stearoyl-CoA desaturase (n-C18:0CoA -> n-C18:1CoA) (rxn09458_c0)
   Octadecenoyl-CoA + NADP + 2 H2O => strcoa + O2 + H+ + NADPH  (cytosol_0)

89. stearyl-ACP:[acyl-carrier-protein] transferase (rxn05459_c0), EC 2.3.1.3
   Octodecanoyl-ACP + CoA <=> strcoa + ACP  (cytosol_0)
   Genes: fig_6666666_901739_peg_971

90. stearoyl-1-acylglycerol-3-phosphate O-acyltransferase (rxn10213_c0), EC 2.3.1.51
   strcoa + 1-octadecanoyl-sn-glycerol 3-phosphate => 1,2-dioctadecanoyl-sn-glycerol 3-phosphate + CoA  (cytosol_0)

91. CDP-diacylglycerol synthetase (n-C18:0) (rxn08311_c0), EC 2.7.7.41
   CTP + 1,2-dioctadecanoyl-sn-glycerol 3-phosphate <=> PPi + CDP-1,2-dioctadecanoylglycerol  (cytosol_0)
   Genes: fig_6666666_901739_peg_2022 or fig_6666666_901739_peg_2306

92. Phosphatidylserine syntase (n-C18:0) (rxn09210_c0), EC 2.7.8.8
   CDP-1,2-dioctadecanoylglycerol + L-Serine => H+ + CMP + phosphatidylserine dioctadecanoyl  (cytosol_0)
   Genes: fig_6666666_901739_peg_401

93. Phosphatidylserine decarboxylase (n-C18:0) (rxn09202_c0), EC 4.1.1.65
   2 H+ + phosphatidylserine dioctadecanoyl <=> phosphatidylethanolamine dioctadecanoyl + CO2  (cytosol_0)
   Genes: fig_6666666_901739_peg_4470

94. diacylglycerol kinase (n-C18:0) (rxn08299_c0), EC 2.7.1.107
   1,2-Diacyl-sn-glycerol dioctadecanoyl + ATP <=> 1,2-dioctadecanoyl-sn-glycerol 3-phosphate + ADP  (cytosol_0)
   Genes: fig_6666666_901739_peg_3155

95. 2-methylpropionyl-CoA:[acyl-carrier-protein] transferase (rxn05408_c0), EC 2.3.1.0
   ACP + Isobutyryl-CoA <=> CoA + isobutyryl-ACP  (cytosol_0)
   Genes: fig_6666666_901739_peg_971

96. 2-methylpropionyl-ACP:malonyl-[acyl-carrier-protein] C-acyltransferase (decarboxylating) (rxn05409_c0), EC 2.3.1.0
   Malonyl-acyl-carrierprotein- + H+ + isobutyryl-ACP => 4-methyl-3-oxo-pentanoyl-ACP + CO2 + ACP  (cytosol_0)
   Genes: fig_6666666_901739_peg_968 and fig_6666666_901739_peg_973 and fig_6666666_901739_peg_1893 and fig_6666666_901739_peg_3884

97. 12-methyl-tridecanoyl-ACP:[acyl-carrier-protein] transferase (rxn05455_c0), EC 2.3.1.0
   12-methyl-tridecanoyl-ACP + CoA <=> ACP + fa1coa  (cytosol_0)
   Genes: fig_6666666_901739_peg_971

98. 3-methylbutanoyl-CoA:[acyl-carrier-protein] transferase (rxn05383_c0), EC 2.3.1.0
   Isovaleryl-CoA + ACP <=> isovaleryl-ACP + CoA  (cytosol_0)
   Genes: fig_6666666_901739_peg_971

99. 3-methylbutanoyl-ACP:malonyl-[acyl-carrier-protein] C-acyltransferase (decarboxylating) (rxn05384_c0), EC 2.3.1.0
   Malonyl-acyl-carrierprotein- + H+ + isovaleryl-ACP => CO2 + ACP + 5-methyl-3-oxo-hexanoyl-ACP  (cytosol_0)
   Genes: fig_6666666_901739_peg_968 and fig_6666666_901739_peg_973 and fig_6666666_901739_peg_1893 and fig_6666666_901739_peg_3884

100. 12-methyl-tetra-decanoyl-ACP:[acyl-carrier-protein] transferase (rxn05451_c0), EC 2.3.1.0
   12-methyl-tetra-decanoyl-ACP + CoA <=> fa4coa + ACP  (cytosol_0)
   Genes: fig_6666666_901739_peg_971

101. 13-methyl-tetra-decanoyl-ACP:[acyl-carrier-protein] transferase (rxn05453_c0), EC 2.3.1.0
   13-methyl-tetra-decanoyl-ACP + CoA <=> fa3coa + ACP  (cytosol_0)
   Genes: fig_6666666_901739_peg_971

102. 2-methylbutanoyl-CoA:[acyl-carrier-protein] transferase (rxn05358_c0), EC 2.3.1.0
   ACP + 2-Methylbutyryl-CoA <=> 2-methylbutyryl-ACP + CoA  (cytosol_0)
   Genes: fig_6666666_901739_peg_971

103. 4-methyl-3-oxo-hexanoyl-ACP:malonyl-[acyl-carrier-protein] C-acyltransferase (decarboxylating) (rxn05359_c0), EC 2.3.1.0
   Malonyl-acyl-carrierprotein- + H+ + 2-methylbutyryl-ACP => 4-methyl-3-oxo-hexanoyl-ACP + CO2 + ACP  (cytosol_0)
   Genes: fig_6666666_901739_peg_968 and fig_6666666_901739_peg_973 and fig_6666666_901739_peg_1893 and fig_6666666_901739_peg_3884

104. 14-methyl-pentadecanoyl-ACP:[acyl-carrier-protein] transferase (rxn05456_c0), EC 2.3.1.0
   14-methyl-pentadecanoyl-ACP + CoA <=> fa6coa + ACP  (cytosol_0)
   Genes: fig_6666666_901739_peg_971

105. 15-methyl-hexa-decanoyl-ACP:[acyl-carrier-protein] transferase (rxn05454_c0), EC 2.3.1.0
   15-methyl-hexa-decanoyl-ACP + CoA <=> fa11coa + ACP  (cytosol_0)
   Genes: fig_6666666_901739_peg_971

106. 14-methyl-hexa-decanoyl-ACP:[acyl-carrier-protein] transferase (rxn05452_c0), EC 2.3.1.0
   14-methyl-hexa-decanoyl-ACP + CoA <=> ACP + fa12coa  (cytosol_0)
   Genes: fig_6666666_901739_peg_971

107. Acyl carrier protein acetyltransferase (rxn05457_c0)
   Myristoyl-ACP + CoA <=> ACP + Myristoyl-CoA  (cytosol_0)
   Genes: fig_6666666_901739_peg_971

108. 4-methyl-3-oxo-hexanoyl-ACP:NADP+ oxidoreductase (rxn05360_c0), EC 1.1.1.0
   4-methyl-3-oxo-hexanoyl-ACP + H+ + NADPH => 4-methyl-3-hydroxy-hexanoyl-ACP + NADP  (cytosol_0)

109. 4-methyl-3-hydroxy-hexanoyl-ACP hydro-lyase (rxn05361_c0), EC 4.2.1.0
   4-methyl-3-hydroxy-hexanoyl-ACP => 4-methyl-trans-hex-2-enoyl-ACP + H2O  (cytosol_0)